# Alox12
Organism: Mus musculus (translated from human by orthology)
Evidence: text mining, prediction, high-throughput screens or automatic expansion of pathway diagrams; not curated as such by hand
Identifier: P39655
Protein name: Polyunsaturated fatty acid lipoxygenase ALOX12

Text-mined or predicted regulation:
- Arnt (Aryl hydrocarbon receptor nuclear translocator) induces transcription of Alox12 [GEREDB; PMID 20508969]
- Cebpz induces transcription of Alox12 [ExTRI; PMID 20181616]
- Fos (Protein c-Fos) induces transcription of Alox12 [GEREDB, JASPAR, PAZAR, DoRothEA confidence C; PMID 10441514]
- Nr3c1 (Glucocorticoid receptor) induces transcription of Alox12 [GEREDB; PMID 7575678]
- Rel induces transcription of Alox12 [GEREDB; PMID 7729529]
- Tp63 (Tumor protein 63) induces transcription of Alox12 [ExTRI; PMID 19555433]
- Transcription factors without a cited paper, each regulates transcription of Alox12: Ctcf, E2f1, Egr1, Stat1 [PAZAR, DoRothEA confidence D]; Prdm14 [HOCOMOCO, PAZAR, DoRothEA confidence C]